UDP-N-acetyl-alpha-D-glucosamine biosynthesis in Echinococcus multilocularis

Class: Nucleotide-sugar biosynthesis. Proteins placed by automatic annotation (unreviewed entries).

Sub-pathway: N-acetyl-alpha-D-glucosamine 1-phosphate from alpha-D-glucosamine 6-phosphate (route I)
Step 1 of 2: glucosamine-phosphate N-acetyltransferase (EC 2.3.1.4). Genes: EmuJ_000065000 (A0A087VXL0)
  D-glucosamine 6-phosphate + acetyl-CoA = N-acetyl-D-glucosamine 6-phosphate + CoA + H(+) [RHEA:10292]

Sub-pathway: alpha-D-glucosamine 6-phosphate from D-fructose 6-phosphate
Step 1 of 1: glutamine--fructose-6-phosphate transaminase (isomerizing) (EC 2.6.1.16). Genes: EmuJ_000097800 (A0A087VYF2)
  D-fructose 6-phosphate + L-glutamine = D-glucosamine 6-phosphate + L-glutamate [RHEA:13237]
